Organism: Simplicispira metamorpha. Proteins placed by automatic annotation (unreviewed entries).

Sub-pathway: FMN from riboflavin (ATP route)
Step 1 of 1: riboflavin kinase (EC 2.7.1.26); FAD synthase (EC 2.7.7.2). Genes: EV674_10465 (A0A4V2SKH7)
  riboflavin + ATP = FMN + ADP + H(+) [RHEA:14357]
  FMN + ATP + H(+) = FAD + diphosphate [RHEA:17237]

Pathway: FMN biosynthesis (cofactor biosynthesis) in Simplicispira metamorpha.
